Galactose metabolism in Roseivivax halotolerans

Class: Carbohydrate metabolism. Proteins placed by automatic annotation (unreviewed entries).

Member: UDP-glucose--hexose-1-phosphate uridylyltransferase (EC 2.7.7.12). Genes: SAMN05421853_11828 (A0A1I6AF40)
  alpha-D-galactose 1-phosphate + UDP-alpha-D-glucose = alpha-D-glucose 1-phosphate + UDP-alpha-D-galactose [RHEA:13989]
Member: UDP-glucose 4-epimerase (EC 5.1.3.2). Genes: SAMN05421853_10780 (A0A1I5YZA0), SAMN05421853_11829 (A0A1I6AF50)
  UDP-alpha-D-glucose = UDP-alpha-D-galactose [RHEA:22168]
